2-deoxy-D-ribose 1-phosphate degradation in Phocicoccus schoeneichii

Class: Carbohydrate degradation. Proteins placed by automatic annotation (unreviewed entries).

Sub-pathway: D-glyceraldehyde 3-phosphate and acetaldehyde from 2-deoxy-alpha-D-ribose 1-phosphate
Step 2 of 2: deoxyribose-phosphate aldolase (EC 4.1.2.4). Genes: deoC1 (JEOSCH030_01177, A0A6V7RID9)
  2-deoxy-D-ribose 5-phosphate = D-glyceraldehyde 3-phosphate + acetaldehyde [RHEA:12821]
